Galactose metabolism in Rouxiella aceris

Class: Carbohydrate metabolism. Proteins placed by automatic annotation (unreviewed entries).

Member: galactokinase (EC 2.7.1.6). Genes: galK (GW590_05650, A0A848MDK8)
  alpha-D-galactose + ATP = alpha-D-galactose 1-phosphate + ADP + H(+) [RHEA:13553]
Member: UDP-glucose--hexose-1-phosphate uridylyltransferase (EC 2.7.7.12). Genes: galT (GW590_05655, A0A848MGQ3)
  alpha-D-galactose 1-phosphate + UDP-alpha-D-glucose = alpha-D-glucose 1-phosphate + UDP-alpha-D-galactose [RHEA:13989]
Member: UDP-glucose 4-epimerase (EC 5.1.3.2). Genes: galE (GW590_05660, A0A848MGW6)
  UDP-alpha-D-glucose = UDP-alpha-D-galactose [RHEA:22168]
